(R)-pantothenate biosynthesis in Segatella oris C735

Class: Cofactor biosynthesis. Proteins placed by automatic annotation (unreviewed entries).

Sub-pathway: (R)-pantoate from 3-methyl-2-oxobutanoate
Step 1 of 2: 3-methyl-2-oxobutanoate hydroxymethyltransferase (EC 2.1.2.11). Genes: panB (HMPREF0665_02243, D7NFA5)
  (6R)-5,10-methylene-5,6,7,8-tetrahydrofolate + 3-methyl-2-oxobutanoate + H2O = 2-dehydropantoate + (6S)-5,6,7,8-tetrahydrofolate [RHEA:11824]

Sub-pathway: beta-alanine from L-aspartate
Step 1 of 1: aspartate 1-decarboxylase (EC 4.1.1.11). Genes: panD (HMPREF0665_00353, D7N9M2)
  L-aspartate + H(+) = beta-alanine + CO2 [RHEA:19497]

Sub-pathway: (R)-pantothenate from (R)-pantoate and beta-alanine
Step 1 of 1: pantoate--beta-alanine ligase (AMP-forming) (EC 6.3.2.1). Genes: panC (HMPREF0665_00354, D7N9M3)
  (R)-pantoate + beta-alanine + ATP = (R)-pantothenate + AMP + diphosphate + H(+) [RHEA:10912]
